# Biosynthesis of various plant secondary metabolites - Profundibacter amoris
KEGG pathway pamo00999
Organism: Profundibacter amoris (Prokaryotes > Bacteria > Alphaproteobacteria > Profundibacter)
Derived from the reference map by orthology, which does not show that the pathway is active here.
Only part of this genome's gene assignments is listed here.
Class: Metabolism > Biosynthesis of other secondary metabolites

[Reactions]
- L-Methionine => S-Adenosyl-L-methionine. Orthophosphate + Diphosphate + S-Adenosyl-L-methionine <=> ATP + L-Methionine + H2O (R00177, EC 2.5.1.6). Catalysed by S-adenosylmethionine synthetase: BAR1_03340.
- 3-Dehydroshikimate => 3,5-Dehydroshikimate. 3-Dehydroshikimate + NADP+ <=> 3,5-Dehydroshikimate + NADPH + H+ (R12885, EC 1.1.1.25). Catalysed by shikimate dehydrogenase: BAR1_17390.
